Beta-ketoadipate pathway in Marinomonas spartinae

Class: Aromatic compound metabolism. Proteins placed by automatic annotation (unreviewed entries).

Sub-pathway: 5-oxo-4,5-dihydro-2-furylacetate from catechol
Step 1 of 3: catechol 1,2-dioxygenase (EC 1.13.11.1). Genes: catA (MSP8886_02661, A0A1A8TKH5)
  catechol + O2 = cis,cis-muconate + 2 H(+) [RHEA:23852]
Step 3 of 3: muconolactone Delta-isomerase (EC 5.3.3.4). Genes: catC (MSP8886_02660, A0A1A8THU2)
  (S)-muconolactone = (4,5-dihydro-5-oxofuran-2-yl)-acetate [RHEA:12348]
